Organism: Lactuca sativa
Source: MapMan bin assignment (PLAZA 5.0)

Component cpSRP43 (1):
Lsat_1_v5_gn_6_28360

Component cpSRP54 (1):
Lsat_1_v5_gn_9_20661

MapMan bin: Protein translocation > chloroplast > thylakoid membrane SRP insertion system > SRP43-SRP54 transit complex
Identifier: 23.1.7.3
Parent bin: Protein translocation > chloroplast > thylakoid membrane SRP insertion system
Child terms with annotated genes: Protein translocation > chloroplast > thylakoid membrane SRP insertion system > SRP43-SRP54 transit complex > component cpSRP43 (1); Protein translocation > chloroplast > thylakoid membrane SRP insertion system > SRP43-SRP54 transit complex > component cpSRP54 (1)
